# Solute transport > channels > AMT family > ammonium transporter (AMT2/3)

Organism: Tripterygium wilfordii
Source: MapMan bin assignment (PLAZA 5.0)

Genes assigned to this bin (7):
- TWI12G0287
- TWI12G0660
- TWI14G0857
- TWI18G0620
- TWI53G1417
- TWI74G1189
- TWI79G1309

Identifier: 24.3.4.2
Parent bin: Solute transport > channels > AMT family
